A KEGG organism pathway
Organism: Arvicola amphibius (Eurasian water vole) (Eukaryotes > Animals > Mammals > Rodents)
The steps and any description are KEGG's general ones. This genome's genes are matched to them by orthology.

Interactions and regulation (reference wiring, genes placed by orthology):
- Key: -> activation, -| inhibition, => induced expression, =| repressed expression, --- binding, -+- dissociation, ..> indirect effect, -/- lost interaction, ... state change.
- Cd80/Cd86 -> Cd28; Ctla4
- 119822340 [VEGFA]/119822341 [VEGFA] -> Flt1
- Angpt1 --- Tek
- Itgal/Itgb2/119824975 [ITGB2] --- Icam1
- Tlr2/Tlr4 -> Jun/Fos (indirect effect)
- Tnfsf11 -> Tnfrsf11a

Genes:
- Ctsv (119817631): cathepsin L2 [K01365; EC 3.4.22.15]
- Ctsk (119801328): cathepsin K [K01371; EC 3.4.22.38]
- 119810622: interstitial collagenase A-like [K01388; EC 3.4.24.7]
- 119810022: stromelysin-1 [K01394; EC 3.4.24.17]
- Atp6v1h (119826211): V-type proton ATPase subunit H isoform X1 [K02144]
- Atp6v1a (119824496): V-type proton ATPase catalytic subunit A [K02145; EC 7.1.2.2]
- Atp6v0d1 (119801787): V-type proton ATPase subunit d 1 [K02146]
- Atp6v0d2 (119826034): V-type proton ATPase subunit d 2 [K02146]
- Atp6v1b1 (119808023): LOW QUALITY PROTEIN: V-type proton ATPase subunit B, kidney isoform [K02147]
- Atp6v1b2 (119813387): V-type proton ATPase subunit B, brain isoform [K02147]
- Atp6v1c2 (119807856): V-type proton ATPase subunit C 2 isoform X1 [K02148]
- Atp6v1c1 (119823117): V-type proton ATPase subunit C 1 [K02148]
- 119814857: V-type proton ATPase subunit D [K02149]
- Atp6v1d (119818609): V-type proton ATPase subunit D [K02149]
- Atp6v1e1 (119808179): V-type proton ATPase subunit E 1 [K02150]
- Atp6v1e2 (119808411): V-type proton ATPase subunit E 2 [K02150]
- Atp6v1f (119807656): V-type proton ATPase subunit F [K02151]
- Atp6v1g1 (119817591): V-type proton ATPase subunit G 1 [K02152]
- Atp6v1g2 (119822528): V-type proton ATPase subunit G 2 [K02152]
- Atp6v1g3 (119828141): V-type proton ATPase subunit G 3 isoform X1 [K02152]
- Atp6v0e2 (119806372): V-type proton ATPase subunit e 2 [K02153]
- Atp6v0e1 (119812550): V-type proton ATPase subunit e 1 [K02153]
- Atp6v0a4 (119806679): V-type proton ATPase 116 kDa subunit a isoform X1 [K02154]
- Atp6v0a1 (119811158): V-type proton ATPase 116 kDa subunit a1 isoform X1 [K02154]
- Tcirg1 (119811779): V-type proton ATPase 116 kDa subunit a3 [K02154]
- Atp6v0a2 (119824754): V-type proton ATPase 116 kDa subunit a2 [K02154]
- Atp6v0c (119812171): V-type proton ATPase 16 kDa proteolipid subunit [K02155]
- Tnf (119822506): tumor necrosis factor [K03156]
- Ltb (119822497): lymphotoxin-beta isoform X1 [K03157]
- Atp6v0b (119816905): V-type proton ATPase 21 kDa proteolipid subunit [K03661]
- Atp6ap1 (119805330): V-type proton ATPase subunit S1 [K03662]
- Fos (119819161): proto-oncogene c-Fos [K04379]
- Il1a (119813991): interleukin-1 alpha [K04383]
- Jun (119816694): transcription factor AP-1 [K04448]
- Il1b (119814887): interleukin-1 beta [K04519]
- Ifng (119803682): interferon gamma [K04687]
- Flt1 (119824995): vascular endothelial growth factor receptor 1 [K05096; EC 2.7.10.1]
- Tek (119817629): angiopoietin-1 receptor isoform X1 [K05121; EC 2.7.10.1]
- Tnfrsf11a (119828067): tumor necrosis factor receptor superfamily member 11A isoform X1 [K05147]
- Pth (119824760): parathyroid hormone [K05261]
- Il6 (119808459): interleukin-6 [K05405]
- 119812410: C-C motif chemokine 3 [K05408]
- 119812946: C-C motif chemokine 3 [K05408]
- 119812982: C-C motif chemokine 3 [K05408]
- Cd80 (119825161): CD80 antigen [K05412]
- Cd86 (119825204): T-lymphocyte activation antigen CD86 isoform X1 [K05413]
- Il11 (119821625): interleukin-11 [K05417]
- Il23a (119803217): interleukin-23 subunit alpha [K05426]
- Csf2 (119813689): granulocyte-macrophage colony-stimulating factor isoform X1 [K05427]
- 119822340: vascular endothelial growth factor A [K05448]
- 119822341: vascular endothelial growth factor A [K05448]
- Csf1 (119801389): macrophage colony-stimulating factor 1 isoform X1 [K05453]
- Angpt1 (119823684): angiopoietin-1 [K05465]
- Tnfsf11 (119800481): tumor necrosis factor ligand superfamily member 11 [K05473]
- Tnfsf13 (119811345): tumor necrosis factor ligand superfamily member 13 isoform X1 [K05475]
- Tnfsf13b (119813021): tumor necrosis factor ligand superfamily member 13B [K05476]
- 119810589: interleukin 18 [K05482]
- 119810590: interleukin 18 [K05482]
- Il17a (119822211): interleukin-17A [K05489]
- 119816212: C-X-C motif chemokine 1/2/3 [K05505]
- 119816216: C-X-C motif chemokine 1/2/3 [K05505]
- 119805712: C-X-C motif chemokine 5/6 [K05506]
- Itgal (119799932): integrin alpha L [K05718]
- Itgb2 (119823937): integrin beta 2 [K06464]
- 119824975: integrin beta 2 [K06464]
- Cd28 (119821216): T-cell-specific surface glycoprotein CD28 isoform X1 [K06470]
- Icam1 (119810539): intercellular adhesion molecule 1 [K06490]
- Ctla4 (119822020): cytotoxic T-lymphocyte-associated protein 4 [K06538]
- 119804328: H-2 class II histocompatibility antigen, A-R alpha chain-like [K06752]
- 119822584: HLA class II histocompatibility antigen, DO beta chain [K06752]
- 119823000: H-2 class II histocompatibility antigen, E-U alpha chain [K06752]
- 119823089: RLA class II histocompatibility antigen, DP alpha-1 chain isoform X1 [K06752]
- 119823094: H-2 class II histocompatibility antigen, A-K alpha chain [K06752]
- 119823105: class II histocompatibility antigen, M beta 1 chain [K06752]
- 119823315: rano class II histocompatibility antigen, A beta chain-like [K06752]
- 119823357: HLA class II histocompatibility antigen, DP beta 1 chain [K06752]
- 119823381: LOW QUALITY PROTEIN: HLA class II histocompatibility antigen, DO alpha chain [K06752]
- 119823508: H-2 class II histocompatibility antigen, A-F alpha chain-like [K06752]
- 119823509: H-2 class II histocompatibility antigen, A-U beta chain-like [K06752]
- 119823797: H-2 class II histocompatibility antigen, E-D beta chain-like [K06752]
- 119823798: H-2 class II histocompatibility antigen, E-S beta chain-like [K06752]
- 119823958: H-2 class II histocompatibility antigen, I-E beta chain [K06752]
- 119823967: class II histocompatibility antigen, M alpha chain [K06752]
- 121677314: uncharacterized protein LOC121677314 [K06752]
- Cxcl12 (119806470): stromal cell-derived factor 1 isoform X1 [K10031]
- Tlr2 (119826466): toll-like receptor 2 [K10159]
- Tlr4 (119818005): toll-like receptor 4 [K10160]
- Ccl5 (119811677): C-C motif chemokine 5 [K12499]
- Tgfb1 (119821456): transforming growth factor beta-1 proprotein isoform X1 [K13375]
- Tgfb2 (119827432): transforming growth factor beta-2 proprotein isoform X1 [K13376]
- Tgfb3 (119819138): transforming growth factor beta-3 proprotein [K13377]
- Acp5 (119809688): tartrate-resistant acid phosphatase type 5 [K14379; EC 3.1.3.2]
- 119812596: C-C motif chemokine 2 [K14624]
- 119812726: C-C motif chemokine 2 [K14624]
- Ccl20 (119821522): C-C motif chemokine 20 isoform X1 [K14625]

Name of this pathway: Rheumatoid arthritis - Arvicola amphibius (Eurasian water vole)
KEGG pathway aamp05323
Class: Human Diseases > Immune disease
